Organism: Plasmodium falciparum

Inferred computationally, by protein orthology, from the curated human pathway; names of forms and residue numbers follow that pathway's proteins.

Steps (the source gives no order):

(1) AMP + H2O => IMP + NH4+ (AMPD)
Equation: AMP + H+ + H2O -> NH4+ + IMP
Takes place in: cytosol
Catalyst: AMPD tetramers, AMP deaminase activity (EC 3.5.4.6)
Where:
  AMPD tetramers = any of AMPD1 tetramer, AMPD2 tetramer, AMPD3 tetramer
  AMPD1 tetramer = complex of 4 AMPD1 (PF3D7_1329400)
  AMPD2 tetramer = complex of 4 AMPD2 (PF3D7_1329400)
  AMPD3 tetramer = complex of 4 AMPD3 (PF3D7_1329400)
PMID: 1429593, 9857047

(2) guanine or hypoxanthine + PRPP => GMP or IMP + PPi (HPRT1)
Equation: PRPP + Gua, Hyp -> GMP, IMP + PPi
Takes place in: cytosol
Catalyst: HPRT1 tetramer, purine phosphoribosyltransferase activity
Where:
  PRPP = 5-O-phosphonato-alpha-D-ribofuranosyl diphosphate(5-)
  Gua, Hyp = any of Gua, hypoxanthine
  Gua = guanine
  GMP, IMP = any of GMP, IMP
  GMP = guanosine 5'-monophosphate(2-)
  HPRT1 tetramer = complex of 4 HPRT1 (PF3D7_1012400), 8 Mg2+
PMID: 6300847
Leads on, in another pathway, to: PPA1 hydrolyzes pyrophosphate to orthophosphate

(3) adenosine + H2O + H(+) => inosine + NH4(+)
Equation: H+ + Ade-Rib, dA + H2O -> NH4+ + Ino, dI
Takes place in: cytosol
Catalyst: ADA, deaminase activity
Where:
  Ade-Rib, dA = any of Ade-Rib, dA
  Ade-Rib = adenosine
  dA = 2'-deoxyadenosine
  Ino, dI = any of Ino, dI
  Ino = inosine
  dI = 2'-deoxyinosine
PMID: 3182793

Participating genes (3): ADA, PF3D7_1012400, PF3D7_1329400

Name of the pathway: Purine salvage
Reactome R-PFA-74217; GO: purine-containing compound salvage (GO:0043101)

Part of: Nucleotide salvage

PMID: 4620886